Organism: Pseudomonas cavernae. Proteins placed by automatic annotation (unreviewed entries).

Sub-pathway: protein N(6)-(lipoyl)lysine from octanoyl-[acyl-carrier-protein]
Step 1 of 2: lipoyl(octanoyl) transferase (EC 2.3.1.181). Genes: lipB (D3880_19505, A0A385Z7D3)
  octanoyl-[ACP] + L-lysyl-[protein] = N(6)-octanoyl-L-lysyl-[protein] + holo-[ACP] + H(+) [RHEA:17665]
Step 2 of 2: lipoyl synthase (EC 2.8.1.8). Genes: lipA (D3880_19500, A0A385Z529)
  [[Fe-S] cluster scaffold protein carrying a second [4Fe-4S](2+) cluster] + N(6)-octanoyl-L-lysyl-[protein] + 2 oxidized [2Fe-2S]-[ferredoxin] + 2 S-adenosyl-L-methionine + 4 H(+) = [[Fe-S] cluster scaffold protein] + N(6)-[(R)-dihydrolipoyl]-L-lysyl-[protein] + 4 Fe(3+) + 2 hydrogen sulfide + 2 5'-deoxyadenosine + 2 L-methionine + 2 reduced [2Fe-2S]-[ferredoxin] [RHEA:16585]

Pathway: protein lipoylation via endogenous pathway (protein modification) in Pseudomonas cavernae.
